A KEGG organism pathway
Organism: Henckelia pumila (Eukaryotes > Plants > Eudicots > African violet family)
Projected from a reference pathway through KEGG orthologs, so not all of it need apply to this organism.
Only part of this genome's gene assignments is listed here.

[Reactions]
  Dopamine => 3,4-Dihydroxyphenylacetaldehyde. Dopamine + H2O + Oxygen <=> 3,4-Dihydroxyphenylacetaldehyde + Ammonia + Hydrogen peroxide (R04300, EC 1.4.3.21). Catalysed by primary-amine oxidase: 140860116, 140865626, 140880414.
  L-Tyrosine => 3-(4-Hydroxyphenyl)pyruvate. L-Tyrosine + 2-Oxoglutarate <=> 3-(4-Hydroxyphenyl)pyruvate + L-Glutamate (R00734, EC 2.6.1.1, 2.6.1.5). Catalysed by aspartate aminotransferase, chloroplastic: 140875314; tyrosine aminotransferase: 140866240; aspartate aminotransferase, cytoplasmic: 140867449; aspartate aminotransferase, mitochondrial: 140886804; bifunctional aspartate aminotransferase and glutamate/aspartate-prephenate aminotransferase: 140886976.

This pathway is Isoquinoline alkaloid biosynthesis - Henckelia pumila.
KEGG pathway hpum00950
Class: Metabolism > Biosynthesis of other secondary metabolites
